A KEGG organism pathway
Organism: Papaver somniferum (opium poppy) (Eukaryotes > Plants > Eudicots > Poppy family)
Derived from the reference map by orthology, which does not show that the pathway is active here.

## Reactions
- Phosphatidylcholine <=> Arachidonate. Phosphatidylcholine + H2O <=> 1-Acyl-sn-glycero-3-phosphocholine + Arachidonate (R01317, EC 3.1.1.4). Catalysed by secretory phospholipase A2: 113335314, 113327512; TAG lipase / steryl ester hydrolase / phospholipase A2 / LPA acyltransferase: 113282928, 113296699.
- Prostaglandin H2 <=> Prostaglandin E2 (R02265, EC 5.3.99.3). Catalysed by microsomal prostaglandin-E synthase 2: 113288953, 113291012, 113330616, 113357187.
- Prostaglandin E2 => Prostaglandin F2alpha. Prostaglandin F2alpha + NADP+ <=> Prostaglandin E2 + NADPH + H+ (R02581, EC 1.1.1.184, 1.1.1.189). Catalysed by carbonyl reductase 1: 113271415, 113284641, 113317971, 113281310.
- Leukotriene A4 => Leukotriene B4. Leukotriene A4 + H2O <=> Leukotriene B4 (R03057, EC 3.3.2.6). Catalysed by leukotriene-A4 hydrolase: 113308480, 113321597.
- Leukotriene C4 => Leukotriene D4. Leukotriene C4 + H2O <=> Leukotriene D4 + L-Glutamate (R09875, EC 3.4.19.14). Catalysed by gamma-glutamyltranspeptidase / glutathione hydrolase / leukotriene-C4 hydrolase: 113339244, 113353554, 113348072, 113354039, 113349296.

## Compounds on the reference map, across all species
Phosphatidylcholine; Arachidonate; Prostaglandin H2; Prostaglandin E2; Prostaglandin F2alpha; Prostaglandin D2; Leukotriene A4; Prostaglandin I2; Leukotriene B4; Leukotriene C4; Thromboxane A2; 20-Hydroxyleukotriene E4; 15-OxoETE; (5Z)-11alpha-Hydroxy-9,15-dioxoprostanoate; (5Z,13E)-11alpha-Hydroxy-9,15-dioxoprost-5,13-dienoate; (15S)-15-Hydroxy-5,8,11-cis-13-trans-eicosatetraenoate; (5Z,13E)-9alpha-Hydroxy-11,15-dioxoprosta-5,13-dienoate; 5(S)-HETE; 8(R)-HPETE; (5Z,13E)-6,9alpha-Epoxy-11alpha-hydroxy-15-oxoprosta-5,13-dienoate; 20-OH-Leukotriene B4; 5(S)-HPETE; 12-Keto-leukotriene B4; 20-COOH-Leukotriene B4; Leukotriene D4; Leukotriene E4; Prostaglandin A2; Prostaglandin B2; Prostaglandin C2; Prostaglandin G2; Prostaglandin J2; Delta-12-Prostaglandin J2; 11-epi-Prostaglandin F2alpha; 15-Keto-prostaglandin F2alpha; 6-Keto-prostaglandin F1alpha; 6-Keto-prostaglandin E1; Thromboxane B2; 11-Dehydro-thromboxane B2; 12(S)-HPETE; 15(S)-HPETE; Lipoxin A4; Lipoxin B4; Leukotriene F4; 9,11,15-Trihydroxy-prosta-5,13-dien-1-oic acid; 15-Deoxy-Delta12,14-PGJ2; 5-OxoETE; 20-HETE; 19(S)-HETE; 5,6-EET; 8,9-EET; 11,12-EET; 14,15-EET; 5,6-DHET; 8,9-DHET; 11,12-DHET; 14,15-DHET; 8(S)-HETE; 12(S)-HETE; 16(R)-HETE; 9(S)-HETE; 11(R)-HETE; 15H-11,12-EETA; 11,12,15-THETA; 2,3-Dinor-8-iso prostaglandin F2alpha; 2,3-Dinor-8-iso prostaglandin F1alpha; 12-OxoETE; Hepoxilin A3; Trioxilin A3; Hepoxilin B3; Trioxilin B3; 12(R)-HPETE; 11H-14,15-EETA; 11,14,15-THETA; 5,6-Epoxytetraene; 11(R)-HPETE; 9(S)-HPETE; 12(R)-HETE; 8(S)-HPETE; 8(R)-HETE

The pathway described above: Arachidonic acid metabolism - Papaver somniferum (opium poppy)
KEGG pathway psom00590
Class: Metabolism > Lipid metabolism

## Related pathways
- Linoleic acid metabolism
